L-alanine degradation via dehydrogenase pathway in Microbacterium terrae

Class: Amino-acid degradation. Proteins placed by automatic annotation (unreviewed entries).

Sub-pathway: NH(3) and pyruvate from L-alanine
Step 1 of 1: alanine dehydrogenase (EC 1.4.1.1). Genes: ald (RS81_00634, A0A0M2HGS4)
  L-alanine + NAD(+) + H2O = pyruvate + NH4(+) + NADH + H(+) [RHEA:18405]
